Menaquinone biosynthesis in Thioalkalivibrio versutus

Class: Quinol/quinone metabolism. Proteins placed by automatic annotation (unreviewed entries).

Sub-pathway: menaquinol from 1,4-dihydroxy-2-naphthoate
Step 2 of 2: demethylmenaquinone methyltransferase (EC 2.1.1.163); 2-methoxy-6-polyprenyl-1,4-benzoquinol methylase (EC 2.1.1.201). Genes: ubiE (TVD_13115, A0A0G3G4S3)
  a 2-demethylmenaquinol + S-adenosyl-L-methionine = a menaquinol + S-adenosyl-L-homocysteine + H(+) [RHEA:42640]
  a 2-methoxy-6-(all-trans-polyprenyl)benzene-1,4-diol + S-adenosyl-L-methionine = a 5-methoxy-2-methyl-3-(all-trans-polyprenyl)benzene-1,4-diol + S-adenosyl-L-homocysteine + H(+) [RHEA:28286]
